Protein lipoylation via exogenous pathway in Corynespora cassiicola Philippines

Class: Protein modification. Proteins placed by automatic annotation (unreviewed entries).

Other members. Genes: BS50DRAFT_637373 (A0A2T2NF65)
